# RNA biosynthesis > transcriptional regulation > AHL transcription factor superfamily > clade-B transcription factor (AHL)

Organism: Avicennia marina
Source: MapMan bin assignment (PLAZA 5.0)

Genes assigned to this bin (21):
- MSTRG.1002
- MSTRG.10344
- MSTRG.12155
- MSTRG.13758
- MSTRG.13790
- MSTRG.1871
- MSTRG.1930
- MSTRG.20752
- MSTRG.20821
- MSTRG.22082
- MSTRG.24515
- MSTRG.24909
- MSTRG.25556
- MSTRG.25601
- MSTRG.26657
- MSTRG.27170
- MSTRG.28190
- MSTRG.4888
- MSTRG.5803
- MSTRG.8422
- MSTRG.8802

Identifier: 15.5.8.2
Parent bin: RNA biosynthesis > transcriptional regulation > AHL transcription factor superfamily
